Glycolate biosynthesis in Paenacidovorax caeni

Class: Organic acid metabolism. Proteins placed by automatic annotation (unreviewed entries).

Sub-pathway: glycolate from 2-phosphoglycolate
Step 1 of 1: phosphoglycolate phosphatase (EC 3.1.3.18). Genes: SAMN04489707_101844 (A0A1I7IR25)
  2-phosphoglycolate + H2O = glycolate + phosphate [RHEA:14369]
